Organism: Segatella hominis. Proteins placed by automatic annotation (unreviewed entries).

Member: fructose-bisphosphatase (EC 3.1.3.11). Genes: fbp (EXN75_07845, A0A4Y8VL74)
  beta-D-fructose 1,6-bisphosphate + H2O = beta-D-fructose 6-phosphate + phosphate [RHEA:11064]
Member: glucose-6-phosphate isomerase (EC 5.3.1.9). Genes: pgi (EXN75_02265, A0A4Y8VUX4)
  alpha-D-glucose 6-phosphate = beta-D-fructose 6-phosphate [RHEA:11816]
Member: triose-phosphate isomerase (EC 5.3.1.1). Genes: tpiA (EXN75_12625, A0A4Y8V9U9)
  D-glyceraldehyde 3-phosphate = dihydroxyacetone phosphate [RHEA:18585]
Member: phosphoenolpyruvate carboxykinase (ATP) (EC 4.1.1.49). Genes: pckA (EXN75_08555, A0A4Y8VJD5)
  oxaloacetate + ATP = phosphoenolpyruvate + ADP + CO2 [RHEA:18617]

Pathway: gluconeogenesis (carbohydrate biosynthesis) in Segatella hominis.
